L-kynurenine degradation in Algoriphagus faecimaris

Class: Amino-acid degradation. Proteins placed by automatic annotation (unreviewed entries).

Sub-pathway: L-alanine and anthranilate from L-kynurenine
Step 1 of 1: kynureninase (EC 3.7.1.3). Genes: kynU (SAMN04488104_102214, A0A1G6TEV0)
  L-kynurenine + H2O = anthranilate + L-alanine + H(+) [RHEA:16813]
  3-hydroxy-L-kynurenine + H2O = 3-hydroxyanthranilate + L-alanine + H(+) [RHEA:25143]
